Organism: Corymbia citriodora

Inferred computationally, by protein orthology, from the curated rice pathway; names of forms and residue numbers follow that pathway's proteins.

Steps, following the curated links (steps without a link are placed after those that make their inputs):

Step 1: dihydroneopterin aldolase
Reaction: dihydroneopterin -> glycolaldehyde + 6-hydroxymethyl-dihydropterin
Takes place in: cytosol
Catalysed by: gene-BT93_G0439, dihydroneopterin aldolase activity (EC 4.1.2.25)
Where:
  dihydroneopterin = 7,8-dihydroneopterin
Next: step 2

Step 2: 2-amino-4-hydroxy-6-hydroxymethyldihydropteridine pyrophosphokinase
Reaction: 6-hydroxymethyl-dihydropterin + ATP -> 2-amino-4-hydroxy-6-hydroxymethyl-7,8-dihydropteridine diphosphate + AMP
Takes place in: cytosol
Catalysed by: gene-BT93_F2429, 2-amino-4-hydroxy-6-hydroxymethyldihydropteridine diphosphokinase activity (EC 2.7.6.3)
Where:
  2-amino-4-hydroxy-6-hydroxymethyl-7,8-dihydropteridine diphosphate = (2-amino-4-hydroxy-7,8-dihydropteridin-6-yl)methyl trihydrogen diphosphate
Next: step 3

Step 3: Dihydropteroate synthase
Reaction: ABENZ + 2-amino-4-hydroxy-6-hydroxymethyl-7,8-dihydropteridine diphosphate -> 7,8-dihydropteroate + PPi
Takes place in: cytosol
Catalysed by: dihydropteroate synthase, dihydropteroate synthase activity (EC 2.5.1.15)
Where:
  ABENZ = 4-aminobenzoic acid
  7,8-dihydropteroate = 7,8-dihydropteroic acid
  dihydropteroate synthase = any of gene-BT93_F2429, gene-BT93_B2546

Step 4: dihydrofolate reductase
Reaction: DHF + NADPH + H+ -> NADP+ + THF
Takes place in: cytosol
Catalysed by: gene-BT93_F0337, dihydrofolate reductase activity (EC 1.5.1.3)
Where:
  DHF = dihydrofolate(2-)
  THF = (6S)-5,6,7,8-tetrahydrofolate(2-)
Leads on, in another pathway, to: folylpolyglutamate synthetase; tetrahydrofolate synthase; Glycine hydroxymethyltransferase; Glycine hydroxymethyltransferase II

Step 5: phosphoribosylglycinamide formyltransferase
Reaction: 10-formyl-THF + PRGA -> N-Formyl-GAR + THF
Takes place in: cytosol
Catalysed by: gene-BT93_A0542, phosphoribosylglycinamide formyltransferase activity (EC 2.1.2.2)
Where:
  10-formyl-THF = 10-formyltetrahydrofolate(2-)
  PRGA = N(1)-(5-phospho-beta-D-ribosyl)glycinamide(1-)
  N-Formyl-GAR = N(2)-formyl-N(1)-(5-phospho-beta-D-ribosyl)glycinamide(2-)

Genes (5): gene-BT93_A0542, gene-BT93_B2546, gene-BT93_F0337, gene-BT93_F2429, gene-BT93_G0439

Pathway: Tetrahydrofolate biosynthesis I
Plant Reactome R-CCI-1119265; GO: tetrahydrofolate biosynthetic process (GO:0046654)

Part of: Cofactor biosyntheses